Organism: Streptomyces niveus. Proteins placed by automatic annotation (unreviewed entries).

Sub-pathway: phosphatidylethanolamine from CDP-diacylglycerol
Step 2 of 2: phosphatidylserine decarboxylase (EC 4.1.1.65). Genes: psd (BBN63_05360, A0A1U9QNH3)
  a 1,2-diacyl-sn-glycero-3-phospho-L-serine + H(+) = a 1,2-diacyl-sn-glycero-3-phosphoethanolamine + CO2 [RHEA:20828]

Pathway: phosphatidylethanolamine biosynthesis (phospholipid metabolism) in Streptomyces niveus.
